One subsystem of Aeromonas_bestiarum_S12_bc12_testmultiplegenomes (TheMEMOLab/SalmonMicrobialGenomeAtlas_SMGA), a genome-scale metabolic model of Aeromonas bestiarum: 19 reactions and 18 genes.

- ATP + 2-deoxy-D-ribose → 2-deoxy-D-ribose 5-phosphate(2-) + ADP + H+ in the cytosol. Deoxyribokinase (EC 2.7.1.15), encoded by Aeromonas_bestiarum_S12_bc12__testmultiplegenomes.RAST.CDS.2084.
- 2-deoxy-D-ribose 5-phosphate(2-) ⇌ Acetaldehyde + Glyceraldehyde 3-phosphate in the cytosol. 2-Deoxy-D-ribose-5-phosphate acetaldehyde-lyase, encoded by Aeromonas_bestiarum_S12_bc12__testmultiplegenomes.RAST.CDS.2893 or Aeromonas_bestiarum_S12_bc12__testmultiplegenomes.RAST.CDS.557.
- 2-Dehydro-3-deoxy-D-gluconate 6-phosphate ⇌ Glyceraldehyde 3-phosphate + Pyruvate in the cytosol. 2-dehydro-3-deoxy-D-gluconate-6-phosphate, encoded by Aeromonas_bestiarum_S12_bc12__testmultiplegenomes.RAST.CDS.4214.
- Glyceraldehyde 3-phosphate + Sedoheptulose 7-phosphate ⇌ D-Erythrose 4-phosphate + D-Fructose 6-phosphate in the cytosol. Transaldolase (EC 2.2.1.2), encoded by Aeromonas_bestiarum_S12_bc12__testmultiplegenomes.RAST.CDS.1114.
- Sedoheptulose 1,7-bisphosphate ⇌ Dihydroxyacetone phosphate + D-Erythrose 4-phosphate in the cytosol. Sedoheptulose 1,7-bisphosphate D-glyceraldehyde-3-phosphate-lyase (EC 4.1.2, 4.1.2.13), encoded by Aeromonas_bestiarum_S12_bc12__testmultiplegenomes.RAST.CDS.3680.
- D-Erythrose 4-phosphate + D-xylulose 5-phosphate(2-) ⇌ D-Fructose 6-phosphate + Glyceraldehyde 3-phosphate in the cytosol. Transketolase (EC 2.2.1.1), encoded by Aeromonas_bestiarum_S12_bc12__testmultiplegenomes.RAST.CDS.1132.
- alpha-D-Ribose 5-phosphate + D-xylulose 5-phosphate(2-) ⇌ Glyceraldehyde 3-phosphate + Sedoheptulose 7-phosphate in the cytosol. Transketolase (EC 2.2.1.1), encoded by Aeromonas_bestiarum_S12_bc12__testmultiplegenomes.RAST.CDS.1132.
- ATP + Sedoheptulose 7-phosphate → ADP + H+ + Sedoheptulose 1,7-bisphosphate in the cytosol. ATPSedoheptulose 7-phosphate 1-phosphotransferase (EC 2.7.1, 2.7.1.11), encoded by Aeromonas_bestiarum_S12_bc12__testmultiplegenomes.RAST.CDS.2014.
- 2-Deoxy-D-ribose 1-phosphate ⇌ 2-deoxy-D-ribose 5-phosphate(2-) in the cytosol. 2-Deoxy-D-Ribose 1-Phosphate 1, 5-Phosphomutase Ec:5.4.2.7, encoded by Aeromonas_bestiarum_S12_bc12__testmultiplegenomes.RAST.CDS.559.
- ATP + D-gluconate → 6-Phospho-D-gluconate + ADP + H+ in the cytosol. gluconokinase (EC 2.7.1.12), encoded by Aeromonas_bestiarum_S12_bc12__testmultiplegenomes.RAST.CDS.4216.
- 6-Phospho-D-gluconate → 2-Dehydro-3-deoxy-D-gluconate 6-phosphate + H2O in the cytosol. 6-phosphogluconate dehydratase (EC 4.2.1.12), encoded by Aeromonas_bestiarum_S12_bc12__testmultiplegenomes.RAST.CDS.4215.
- 6-phospho-D-glucono-1,5-lactone + H2O → 6-Phospho-D-gluconate + H+ in the cytosol. 6-Phosphogluconolactonase (EC 3.1.1.31), encoded by Aeromonas_bestiarum_S12_bc12__testmultiplegenomes.RAST.CDS.1201.
- alpha-D-Ribose 1-phosphate ⇌ alpha-D-Ribose 5-phosphate in the cytosol. Phosphopentomutase (EC 5.4.2, 5.4.2.2, 5.4.2.7), encoded by Aeromonas_bestiarum_S12_bc12__testmultiplegenomes.RAST.CDS.559.
- ATP + alpha-D-Ribose 5-phosphate ⇌ AMP + H+ + 5-Phospho-alpha-D-ribose 1-diphosphate in the cytosol. Phosphoribosylpyrophosphate Synthetase (EC 2.7.6.1), encoded by Aeromonas_bestiarum_S12_bc12__testmultiplegenomes.RAST.CDS.1100.
- alpha-D-Ribose 5-phosphate ⇌ D-ribulose 5-phosphate(2-) in the cytosol. Ribose-5-Phosphate Isomerase (EC 5.3.1.6), encoded by Aeromonas_bestiarum_S12_bc12__testmultiplegenomes.RAST.CDS.1585 or Aeromonas_bestiarum_S12_bc12__testmultiplegenomes.RAST.CDS.1586 or Aeromonas_bestiarum_S12_bc12__testmultiplegenomes.RAST.CDS.1587.
- D-ribulose 5-phosphate(2-) ⇌ D-xylulose 5-phosphate(2-) in the cytosol. Ribulose 5-Phosphate 3-Epimerase (EC 5.1.3.1), encoded by Aeromonas_bestiarum_S12_bc12__testmultiplegenomes.RAST.CDS.1072.
- ATP + D-ribose → ADP + H+ + alpha-D-Ribose 5-phosphate in the cytosol. Ribokinase (EC 2.7.1.15), encoded by Aeromonas_bestiarum_S12_bc12__testmultiplegenomes.RAST.CDS.2084.
- ATP + D-ribulose → ADP + H+ + D-ribulose 5-phosphate(2-) in the cytosol. D-Ribulokinase, encoded by Aeromonas_bestiarum_S12_bc12__testmultiplegenomes.RAST.CDS.1867.
- ATP + L-Ribulose → ADP + H+ + L-Ribulose 5-phosphate in the cytosol. L-ribulokinase (L-ribulose) (EC 2.7.1.16), encoded by Aeromonas_bestiarum_S12_bc12__testmultiplegenomes.RAST.CDS.1867.

Subsystem: Pentose phosphate pathway